Pyridoxine 5'-phosphate biosynthesis in Photobacterium aquimaris

Class: Cofactor biosynthesis. Proteins placed by automatic annotation (unreviewed entries).

Sub-pathway: pyridoxine 5'-phosphate from D-erythrose 4-phosphate
Step 1 of 5: erythrose-4-phosphate dehydrogenase (EC 1.2.1.72). Genes: epd (PAQU9191_02598, A0A1Y6KZ05)
  D-erythrose 4-phosphate + NAD(+) + H2O = 4-phospho-D-erythronate + NADH + 2 H(+) [RHEA:12056]
Step 2 of 5: 4-phosphoerythronate dehydrogenase (EC 1.1.1.290). Genes: pdxB (PAQU9191_02218, A0A1Y6L0X2)
  4-phospho-D-erythronate + NAD(+) = (R)-3-hydroxy-2-oxo-4-phosphooxybutanoate + NADH + H(+) [RHEA:18829]
Step 3 of 5: phosphoserine transaminase (EC 2.6.1.52). Genes: serC (PAQU9191_00367, A0A1Y6KSJ8)
  4-(phosphooxy)-L-threonine + 2-oxoglutarate = (R)-3-hydroxy-2-oxo-4-phosphooxybutanoate + L-glutamate [RHEA:16573]
  O-phospho-L-serine + 2-oxoglutarate = 3-phosphooxypyruvate + L-glutamate [RHEA:14329]
Step 4 of 5: 4-hydroxythreonine-4-phosphate dehydrogenase (EC 1.1.1.262). Genes: pdxA1 (PAQU9191_03199, A0A1Y6L0D5)
  4-(phosphooxy)-L-threonine + NAD(+) = 3-amino-2-oxopropyl phosphate + CO2 + NADH [RHEA:32275]
Step 5 of 5: pyridoxine 5'-phosphate synthase (EC 2.6.99.2). Genes: pdxJ (PAQU9191_02629, A0A1Y6L1Q9)
  3-amino-2-oxopropyl phosphate + 1-deoxy-D-xylulose 5-phosphate = pyridoxine 5'-phosphate + phosphate + 2 H2O + H(+) [RHEA:15265]
